1-deoxy-D-xylulose 5-phosphate biosynthesis in Ramlibacter pinisoli

Class: Metabolic intermediate biosynthesis. Proteins placed by automatic annotation (unreviewed entries).

Sub-pathway: 1-deoxy-D-xylulose 5-phosphate from D-glyceraldehyde 3-phosphate and pyruvate
Step 1 of 1: 1-deoxy-D-xylulose-5-phosphate synthase (EC 2.2.1.7). Genes: dxs (GON04_06095, A0A6N8IR33)
  D-glyceraldehyde 3-phosphate + pyruvate + H(+) = 1-deoxy-D-xylulose 5-phosphate + CO2 [RHEA:12605]
